Malonyl-CoA biosynthesis in [Collinsella] massiliensis

Class: Lipid metabolism. Proteins placed by automatic annotation (unreviewed entries).

Sub-pathway: malonyl-CoA from acetyl-CoA
Step 1 of 1: acetyl-CoA carboxytransferase (EC 2.1.3.15). Genes: accD (B5G02_09495, A0A1Y3XGU7)
  N(6)-carboxybiotinyl-L-lysyl-[protein] + acetyl-CoA = N(6)-biotinyl-L-lysyl-[protein] + malonyl-CoA [RHEA:54728]
